A KEGG organism pathway
Organism: Candidatus Dehalogenimonas loeffleri (Prokaryotes > Bacteria > Chloroflexota > Dehalogenimonas)
Genes are placed on KEGG's reference pathway by orthology. The organism may not use every step.
Only part of this genome's gene assignments is listed here.

## Genes
- dnaK (V8247_04935): molecular chaperone DnaK [K04043]
- groL (V8247_03130): chaperonin GroEL [K04077; EC 5.6.1.7]

This pathway is Integrated stress response (ISR) signaling pathway - Candidatus Dehalogenimonas loeffleri.
KEGG pathway dlf04156
Class: Cellular Processes > Cell growth and death
